RNA polymerase - Corynebacterium urogenitale
KEGG pathway cuo03020
Organism: Corynebacterium urogenitale (Prokaryotes > Bacteria > Actinomycetota > Corynebacterium)
Genes are placed on KEGG's reference pathway by orthology. The organism may not use every step.
Class: Genetic Information Processing > Transcription

Genes:
rpoB (CUROG_08945): DNA-directed RNA polymerase subunit beta [K03043; EC 2.7.7.6]
rpoC (CUROG_08940): DNA-directed RNA polymerase subunit beta' [K03046; EC 2.7.7.6]
rpoA (CUROG_08675): DNA-directed RNA polymerase subunit alpha [K03040; EC 2.7.7.6]
rpoZ (CUROG_05175): DNA-directed RNA polymerase subunit omega [K03060; EC 2.7.7.6]
